Putative Transporters in Mycobacterium holsaticum M7
Subsystem of EMBL GEMs Mycobacterium holsaticum M7, a genome-scale metabolic model of Mycobacterium holsaticum M7. It holds 5 reactions and 1 gene.
The model file names no subsystems; reactions are grouped by the subsystem or pathway that their identifiers have in BiGG, VMH, KEGG or MetaCyc, so a group may be only a fragment of its pathway.

1. Cyanate transport via proton symport
   Cyanate [extracellular space] + H+ [extracellular space] => Cyanate [cytosol] + H+ [cytosol]
   Genes: WP_084222880.1

2. D-glucarate transport via proton symport, reversible
   D-Glucarate [extracellular space] + H+ [extracellular space] <=> D-Glucarate [cytosol] + H+ [cytosol]

3. 3-hydroxycinnamic acid transport via proton symport, reversible
   3-hydroxycinnamic acid [extracellular space] + H+ [extracellular space] <=> 3-hydroxycinnamic acid [cytosol] + H+ [cytosol]

4. 3-(3-hydroxyphenyl)propionate transport via proton symport, reversible
   3-(3-hydroxy-phenyl)propionate [extracellular space] + H+ [extracellular space] <=> 3-(3-hydroxy-phenyl)propionate [cytosol] + H+ [cytosol]

5. 3-phenylpropionate transport via proton symport, reversible
   H+ [extracellular space] + Phenylpropanoate [extracellular space] <=> H+ [cytosol] + Phenylpropanoate [cytosol]